Bacillus cereus FDAARGOS_781

Carbohydrate-active enzymes of this genome, by CAZy family (locus or protein name [GenBank protein]).
Taxonomy ID: 1396
Lineage: cellular organisms; Bacteria; Bacillati; Bacillota; Bacilli; Caryophanales; Bacillaceae; Bacillus; group; Bacillus cereus
Glycoside Hydrolases (GH) in 26 proteins; GlycosylTransferases (GT) in 44 proteins; Carbohydrate Esterases (CE) in 13 proteins; Auxiliary Activitys (AA) in 2 proteins; Carbohydrate-Binding Modules (CBM) in 15 proteins

GH1 (1): FOC75_13025 [QKH66482.1]
GH4 (1): FOC75_23790 (CelF) [QKH68494.1]
GH8 (1): FOC75_11240 [QKH66140.1]
GH13 (5): FOC75_17840 (MalL) [QKH67390.1]; FOC75_01325 (TreC) [QKH64293.1]; FOC75_27350 [QKH69114.1]; FOC75_03890 [QKH64761.1]; FOC75_15260 (AmyS) [QKH66903.1]
GH18 (1): FOC75_16375 [QKH67112.1]
GH18+CBM2 (1): FOC75_27420 [QKH69128.1]
GH18+CE4+GT2 (1): FOC75_14960 [QKH69276.1]
GH23 (2): FOC75_06490 [QKH65259.1]; FOC75_28565 [QKH69493.1]
GH25 (1): FOC75_11855 [QKH66258.1]
GH73 (1): FOC75_07000 [QKH65355.1]
GH113 (1): FOC75_14235 [QKH66711.1]
GH126 (1): FOC75_23860 [QKH68508.1]
GH170 (3): FOC75_02330 [QKH64467.1]; FOC75_02155 [QKH64433.1]; FOC75_02185 [QKH64439.1]
GHnc (1): FOC75_07685 [QKH65485.1]
GT1 (3): FOC75_08225 [QKH65586.1]; FOC75_11800 [QKH66248.1]; FOC75_11070 [QKH66108.1]
GT2 (9): FOC75_14975 [QKH66849.1]; FOC75_09110 [QKH65741.1]; FOC75_24895 [QKH68706.1]; FOC75_04150 [QKH64813.1]; FOC75_06120 [QKH65188.1]; FOC75_24870 [QKH68701.1]; FOC75_04130 [QKH64809.1]; FOC75_24120 [QKH68557.1]; FOC75_23955 [QKH68524.1]
GT2+GT2 (6): FOC75_27715 [QKH69350.1]; FOC75_12905 [QKH66459.1]; FOC75_15410 [QKH66930.1]; FOC75_12900 [QKH69263.1]; FOC75_27700 [QKH69184.1]; FOC75_12885 [QKH66456.1]
GT4 (4): FOC75_24835 [QKH68694.1]; FOC75_21770 [QKH68140.1]; FOC75_05840 (BshA) [QKH65135.1]; FOC75_06125 [QKH65189.1]
GT5 (1): FOC75_22270 (GlgA) [QKH69326.1]
GT26 (2): FOC75_24830 [QKH68693.1]; FOC75_12165 [QKH66317.1]
GT28 (3): FOC75_19115 (MurG) [QKH67633.1]; FOC75_27735 [QKH69189.1]; FOC75_17300 (MurG) [QKH69288.1]
GT35 (1): FOC75_22265 (GlgP) [QKH68234.1]
GT51 (6): FOC75_05435 [QKH65057.1]; FOC75_00620 [QKH64162.1]; FOC75_03445 [QKH64676.1]; FOC75_24600 [QKH68648.1]; FOC75_09445 [QKH65801.1]; FOC75_05910 [QKH65149.1]
GT102 (1): FOC75_09115 [QKH65742.1]
GT119 (5): FOC75_17305 (SpovE) [QKH67292.1]; FOC75_17500 (FtsW) [QKH67324.1]; FOC75_18550 [QKH67528.1]; FOC75_04125 [QKH64808.1]; FOC75_03250 [QKH64637.1]
GT121 (1): FOC75_06115 [QKH65187.1]
GTnc (1): FOC75_15385 (fragment) [QKH69279.1]
CE4 (10): FOC75_27745 [QKH69351.1]; FOC75_23765 [QKH68489.1]; FOC75_07085 [QKH65372.1]; FOC75_07645 [QKH65477.1]; FOC75_26050 (PdaB) [QKH68900.1]; FOC75_15865 (PdaB) [QKH67017.1]; FOC75_07710 [QKH65490.1]; FOC75_16775 [QKH67190.1]; FOC75_27625 (PdaA) [QKH69169.1]; FOC75_12505 [QKH66381.1]
CE9 (1): FOC75_18045 (NagA) [QKH69297.1]
CE14 (1): FOC75_05835 (Bshb1) [QKH65134.1]
AA10 (1): FOC75_11960 [QKH66278.1]
AA10+CBM5 (1): FOC75_11795 [QKH66247.1]
CBM34+GH13 (1): FOC75_17835 [QKH67389.1]
CBM41+CBM48+GH13 (1): FOC75_11500 (PulA) [QKH66190.1]
CBM48+GH13 (1): FOC75_22285 (GlgB) [QKH68237.1]
CBM50 (4): FOC75_05595 [QKH65088.1]; FOC75_20125 (SpoviD) [QKH67827.1]; FOC75_19965 (ExsA) [QKH67795.1]; FOC75_05560 [QKH65081.1]
CBM50+CBM50 (1): FOC75_16560 [QKH67148.1]
CBM50+CBM50+GH18 (1): FOC75_15815 [QKH67007.1]
CBM68+CBM48+GH13 (1): FOC75_21485 (PulA) (fragment) [QKH69322.1]
CBM92 (1): FOC75_14100 [QKH66686.1]